Oropetium_20150105_14787 targets
Oropetium thomaeum, PlantRegMap

Method: promoter motif matches that lie in conserved elements or pass the FunTFBS conservation filter

Targets with a functional binding site (FunTFBS) (70):
Oropetium_20150105_00230, Oropetium_20150105_00768, Oropetium_20150105_00909, Oropetium_20150105_01071, Oropetium_20150105_01664, Oropetium_20150105_03430, Oropetium_20150105_04000, Oropetium_20150105_04737, Oropetium_20150105_05021, Oropetium_20150105_05037, Oropetium_20150105_05109, Oropetium_20150105_06138, Oropetium_20150105_06228, Oropetium_20150105_06275, Oropetium_20150105_07668, Oropetium_20150105_07751, Oropetium_20150105_07948, Oropetium_20150105_08649, Oropetium_20150105_08710, Oropetium_20150105_09146, Oropetium_20150105_09318, Oropetium_20150105_09341, Oropetium_20150105_09496, Oropetium_20150105_09586, Oropetium_20150105_09587,
Oropetium_20150105_09952, Oropetium_20150105_10391, Oropetium_20150105_10392, Oropetium_20150105_10417, Oropetium_20150105_11316, Oropetium_20150105_11920, Oropetium_20150105_12538, Oropetium_20150105_12621, Oropetium_20150105_12886, Oropetium_20150105_12954, Oropetium_20150105_13454, Oropetium_20150105_13827, Oropetium_20150105_13970, Oropetium_20150105_14262, Oropetium_20150105_16009, Oropetium_20150105_16045, Oropetium_20150105_16218, Oropetium_20150105_16514, Oropetium_20150105_16922, Oropetium_20150105_16998, Oropetium_20150105_17497, Oropetium_20150105_18001, Oropetium_20150105_19084, Oropetium_20150105_19744, Oropetium_20150105_20501,
Oropetium_20150105_20550, Oropetium_20150105_20557, Oropetium_20150105_21306, Oropetium_20150105_21765, Oropetium_20150105_21937, Oropetium_20150105_22297, Oropetium_20150105_22981, Oropetium_20150105_23100, Oropetium_20150105_23832, Oropetium_20150105_23836, Oropetium_20150105_23997, Oropetium_20150105_24380, Oropetium_20150105_24881, Oropetium_20150105_25177, Oropetium_20150105_25491, Oropetium_20150105_26234, Oropetium_20150105_26419, Oropetium_20150105_26751, Oropetium_20150105_27000, Oropetium_20150105_28182

Targets with a motif in a conserved element (518):
Oropetium_20150105_06341, Oropetium_20150105_11417, Oropetium_20150105_02990, Oropetium_20150105_22900, Oropetium_20150105_00899, Oropetium_20150105_13641, Oropetium_20150105_26343, Oropetium_20150105_25521, Oropetium_20150105_03414, Oropetium_20150105_26990, Oropetium_20150105_05652, Oropetium_20150105_25904, Oropetium_20150105_22462, Oropetium_20150105_00023, Oropetium_20150105_20784, Oropetium_20150105_17852, Oropetium_20150105_05255, Oropetium_20150105_16759, Oropetium_20150105_20181, Oropetium_20150105_23236, Oropetium_20150105_04288, Oropetium_20150105_07375, Oropetium_20150105_20360, Oropetium_20150105_27457, Oropetium_20150105_05703,
Oropetium_20150105_20126, Oropetium_20150105_20875, Oropetium_20150105_10228, Oropetium_20150105_19550, Oropetium_20150105_06528, Oropetium_20150105_19649, Oropetium_20150105_11648, Oropetium_20150105_24913, Oropetium_20150105_02995, Oropetium_20150105_17476, Oropetium_20150105_23560, Oropetium_20150105_04153, Oropetium_20150105_04516, Oropetium_20150105_06901, Oropetium_20150105_05281, Oropetium_20150105_05747, Oropetium_20150105_09509, Oropetium_20150105_00379, Oropetium_20150105_11518, Oropetium_20150105_12936, Oropetium_20150105_24020, Oropetium_20150105_20494, Oropetium_20150105_15778, Oropetium_20150105_28128, Oropetium_20150105_12229,
Oropetium_20150105_00318, Oropetium_20150105_08275, Oropetium_20150105_08330, Oropetium_20150105_24466, Oropetium_20150105_21981, Oropetium_20150105_11692, Oropetium_20150105_25703, Oropetium_20150105_09340, Oropetium_20150105_27160, Oropetium_20150105_17224, Oropetium_20150105_05251, Oropetium_20150105_22565, Oropetium_20150105_07943, Oropetium_20150105_26449, Oropetium_20150105_09468, Oropetium_20150105_23700, Oropetium_20150105_16544, Oropetium_20150105_00605, Oropetium_20150105_00238, Oropetium_20150105_23586, Oropetium_20150105_17389, Oropetium_20150105_25013, Oropetium_20150105_04665, Oropetium_20150105_20282, Oropetium_20150105_07185,
Oropetium_20150105_21401, Oropetium_20150105_07206, Oropetium_20150105_16526, Oropetium_20150105_04034, Oropetium_20150105_28392, Oropetium_20150105_16143, Oropetium_20150105_15261, Oropetium_20150105_28057, Oropetium_20150105_20202, Oropetium_20150105_20633, Oropetium_20150105_27934, Oropetium_20150105_09727, Oropetium_20150105_23559, Oropetium_20150105_23639, Oropetium_20150105_07444, Oropetium_20150105_19008, Oropetium_20150105_01204, Oropetium_20150105_06610, Oropetium_20150105_09711, Oropetium_20150105_28397, Oropetium_20150105_10264, Oropetium_20150105_09216, Oropetium_20150105_06552, Oropetium_20150105_13759, Oropetium_20150105_15331,
Oropetium_20150105_03046, Oropetium_20150105_02761, Oropetium_20150105_15661, Oropetium_20150105_14398, Oropetium_20150105_13096, Oropetium_20150105_18420, Oropetium_20150105_18377, Oropetium_20150105_19045, Oropetium_20150105_24268, Oropetium_20150105_27466, Oropetium_20150105_23180, Oropetium_20150105_14350, Oropetium_20150105_15927, Oropetium_20150105_10513, Oropetium_20150105_00342, Oropetium_20150105_25887, Oropetium_20150105_08688, Oropetium_20150105_01126, Oropetium_20150105_12183, Oropetium_20150105_24042, Oropetium_20150105_22183, Oropetium_20150105_14379, Oropetium_20150105_21170, Oropetium_20150105_07617, Oropetium_20150105_26643,
Oropetium_20150105_01483, Oropetium_20150105_03179, Oropetium_20150105_17408, Oropetium_20150105_23538, Oropetium_20150105_15025, Oropetium_20150105_27347, Oropetium_20150105_07732, Oropetium_20150105_06719, Oropetium_20150105_12082, Oropetium_20150105_16027, Oropetium_20150105_21336, Oropetium_20150105_05807, Oropetium_20150105_13768, Oropetium_20150105_25129, Oropetium_20150105_16721, Oropetium_20150105_17227, Oropetium_20150105_19543, Oropetium_20150105_14438, Oropetium_20150105_24601, Oropetium_20150105_09354, Oropetium_20150105_11932, Oropetium_20150105_21281, Oropetium_20150105_01083, Oropetium_20150105_13368, Oropetium_20150105_06657,
Oropetium_20150105_09691, Oropetium_20150105_07219, Oropetium_20150105_21199, Oropetium_20150105_15386, Oropetium_20150105_03363, Oropetium_20150105_06869, Oropetium_20150105_25862, Oropetium_20150105_28257, Oropetium_20150105_00511, Oropetium_20150105_23572, Oropetium_20150105_19682, Oropetium_20150105_22277, Oropetium_20150105_10347, Oropetium_20150105_13144, Oropetium_20150105_03458, Oropetium_20150105_06736, Oropetium_20150105_00663, Oropetium_20150105_13473, Oropetium_20150105_21163, Oropetium_20150105_16287, Oropetium_20150105_24100, Oropetium_20150105_17531, Oropetium_20150105_11319, Oropetium_20150105_07571, Oropetium_20150105_03769,
Oropetium_20150105_02834, Oropetium_20150105_04755, Oropetium_20150105_21847, Oropetium_20150105_15920, Oropetium_20150105_04359, Oropetium_20150105_01185, Oropetium_20150105_10087, Oropetium_20150105_09278, Oropetium_20150105_02232, Oropetium_20150105_02131, Oropetium_20150105_02182, Oropetium_20150105_10372, Oropetium_20150105_03221, Oropetium_20150105_05756, Oropetium_20150105_19613, Oropetium_20150105_01715, Oropetium_20150105_20042, Oropetium_20150105_07729, Oropetium_20150105_01409, Oropetium_20150105_14439, Oropetium_20150105_08248, Oropetium_20150105_02426, Oropetium_20150105_12313, Oropetium_20150105_19096, Oropetium_20150105_27161,
Oropetium_20150105_07221, Oropetium_20150105_11552, Oropetium_20150105_02528, Oropetium_20150105_09763, Oropetium_20150105_18388, Oropetium_20150105_00753, Oropetium_20150105_06532, Oropetium_20150105_16494, Oropetium_20150105_08491, Oropetium_20150105_25100, Oropetium_20150105_05359, Oropetium_20150105_09606, Oropetium_20150105_16024, Oropetium_20150105_18450, Oropetium_20150105_07517, Oropetium_20150105_19719, Oropetium_20150105_16055, Oropetium_20150105_04167, Oropetium_20150105_02176, Oropetium_20150105_27346, Oropetium_20150105_20135, Oropetium_20150105_26429, Oropetium_20150105_02427, Oropetium_20150105_26722, Oropetium_20150105_18932,
Oropetium_20150105_00542, Oropetium_20150105_05406, Oropetium_20150105_10893, Oropetium_20150105_04945, Oropetium_20150105_28127, Oropetium_20150105_24795, Oropetium_20150105_10841, Oropetium_20150105_12176, Oropetium_20150105_19396, Oropetium_20150105_03962, Oropetium_20150105_19996, Oropetium_20150105_08249, Oropetium_20150105_08687, Oropetium_20150105_25241, Oropetium_20150105_00672, Oropetium_20150105_02092, Oropetium_20150105_17808, Oropetium_20150105_27456, Oropetium_20150105_05374, Oropetium_20150105_14176, Oropetium_20150105_09161, Oropetium_20150105_14600, Oropetium_20150105_16991, Oropetium_20150105_11511, Oropetium_20150105_02168,
Oropetium_20150105_03020, Oropetium_20150105_24099, Oropetium_20150105_17438, Oropetium_20150105_05946, Oropetium_20150105_04714, Oropetium_20150105_18140, Oropetium_20150105_19276, Oropetium_20150105_14123, Oropetium_20150105_23037, Oropetium_20150105_22597, Oropetium_20150105_21346, Oropetium_20150105_24809, Oropetium_20150105_09339, Oropetium_20150105_19430, Oropetium_20150105_04475, Oropetium_20150105_10443, Oropetium_20150105_25486, Oropetium_20150105_16961, Oropetium_20150105_11766, Oropetium_20150105_08024, Oropetium_20150105_05358, Oropetium_20150105_25535, Oropetium_20150105_26228, Oropetium_20150105_13112, Oropetium_20150105_03364,
Oropetium_20150105_14412, Oropetium_20150105_09029, Oropetium_20150105_27487, Oropetium_20150105_09692, Oropetium_20150105_12558, Oropetium_20150105_18029, Oropetium_20150105_00429, Oropetium_20150105_11674, Oropetium_20150105_02212, Oropetium_20150105_11320, Oropetium_20150105_17807, Oropetium_20150105_22670, Oropetium_20150105_22871, Oropetium_20150105_02988, Oropetium_20150105_20288, Oropetium_20150105_25409, Oropetium_20150105_04946, Oropetium_20150105_04227, Oropetium_20150105_22476, Oropetium_20150105_02058, Oropetium_20150105_02989, Oropetium_20150105_20352, Oropetium_20150105_02847, Oropetium_20150105_15817, Oropetium_20150105_15452,
Oropetium_20150105_26936, Oropetium_20150105_14239, Oropetium_20150105_28068, Oropetium_20150105_07518, Oropetium_20150105_13020, Oropetium_20150105_11193, Oropetium_20150105_11673, Oropetium_20150105_15332, Oropetium_20150105_17388, Oropetium_20150105_15581, Oropetium_20150105_24093, Oropetium_20150105_04939, Oropetium_20150105_27338, Oropetium_20150105_12044, Oropetium_20150105_01121, Oropetium_20150105_04688, Oropetium_20150105_18541, Oropetium_20150105_27149, Oropetium_20150105_11255, Oropetium_20150105_19222, Oropetium_20150105_18357, Oropetium_20150105_03425, Oropetium_20150105_16622, Oropetium_20150105_06808, Oropetium_20150105_03516,
Oropetium_20150105_23576, Oropetium_20150105_13075, Oropetium_20150105_11711, Oropetium_20150105_26701, Oropetium_20150105_04551, Oropetium_20150105_08567, Oropetium_20150105_20750, Oropetium_20150105_12430, Oropetium_20150105_20353, Oropetium_20150105_18619, Oropetium_20150105_12842, Oropetium_20150105_10056, Oropetium_20150105_16337, Oropetium_20150105_05162, Oropetium_20150105_12478, Oropetium_20150105_12910, Oropetium_20150105_23707, Oropetium_20150105_03544, Oropetium_20150105_27455, Oropetium_20150105_00530, Oropetium_20150105_02433, Oropetium_20150105_11349, Oropetium_20150105_27907, Oropetium_20150105_07798, Oropetium_20150105_00719,
Oropetium_20150105_27836, Oropetium_20150105_00463, Oropetium_20150105_24360, Oropetium_20150105_04559, Oropetium_20150105_22193, Oropetium_20150105_01567, Oropetium_20150105_28255, Oropetium_20150105_00432, Oropetium_20150105_07512, Oropetium_20150105_17327, Oropetium_20150105_19576, Oropetium_20150105_00548, Oropetium_20150105_25109, Oropetium_20150105_24186, Oropetium_20150105_11783, Oropetium_20150105_13976, Oropetium_20150105_05098, Oropetium_20150105_12771, Oropetium_20150105_09424, Oropetium_20150105_08409, Oropetium_20150105_18232, Oropetium_20150105_02661, Oropetium_20150105_07376, Oropetium_20150105_14362, Oropetium_20150105_27197,
Oropetium_20150105_20247, Oropetium_20150105_19046, Oropetium_20150105_04866, Oropetium_20150105_15884, Oropetium_20150105_13785, Oropetium_20150105_18330, Oropetium_20150105_26974, Oropetium_20150105_09800, Oropetium_20150105_00247, Oropetium_20150105_04558, Oropetium_20150105_24182, Oropetium_20150105_04020, Oropetium_20150105_28283, Oropetium_20150105_16909, Oropetium_20150105_05657, Oropetium_20150105_16237, Oropetium_20150105_11832, Oropetium_20150105_02395, Oropetium_20150105_10653, Oropetium_20150105_14930, Oropetium_20150105_24043, Oropetium_20150105_04919, Oropetium_20150105_27465, Oropetium_20150105_21161, Oropetium_20150105_25589,
Oropetium_20150105_18130, Oropetium_20150105_07266, Oropetium_20150105_27944, Oropetium_20150105_27789, Oropetium_20150105_26721, Oropetium_20150105_13527, Oropetium_20150105_26397, Oropetium_20150105_26978, Oropetium_20150105_24954, Oropetium_20150105_21896, Oropetium_20150105_07879, Oropetium_20150105_00626, Oropetium_20150105_04019, Oropetium_20150105_15724, Oropetium_20150105_27168, Oropetium_20150105_24125, Oropetium_20150105_25897, Oropetium_20150105_14386, Oropetium_20150105_01722, Oropetium_20150105_24391, Oropetium_20150105_04986, Oropetium_20150105_14261, Oropetium_20150105_21392, Oropetium_20150105_04639, Oropetium_20150105_09974,
Oropetium_20150105_09905, Oropetium_20150105_17387, Oropetium_20150105_13275, Oropetium_20150105_02517, Oropetium_20150105_16910, Oropetium_20150105_12735, Oropetium_20150105_12947, Oropetium_20150105_18743, Oropetium_20150105_04644, Oropetium_20150105_27020, Oropetium_20150105_00223, Oropetium_20150105_26971, Oropetium_20150105_13528, Oropetium_20150105_23382, Oropetium_20150105_09864, Oropetium_20150105_09880, Oropetium_20150105_19275, Oropetium_20150105_07251, Oropetium_20150105_02322, Oropetium_20150105_13359, Oropetium_20150105_27614, Oropetium_20150105_07730, Oropetium_20150105_22599, Oropetium_20150105_09879, Oropetium_20150105_08558,
Oropetium_20150105_13337, Oropetium_20150105_03261, Oropetium_20150105_10842, Oropetium_20150105_10440, Oropetium_20150105_12985, Oropetium_20150105_13616, Oropetium_20150105_15708, Oropetium_20150105_00058, Oropetium_20150105_16015, Oropetium_20150105_02055, Oropetium_20150105_04305, Oropetium_20150105_24788, Oropetium_20150105_10052, Oropetium_20150105_07433, Oropetium_20150105_19602, Oropetium_20150105_07953, Oropetium_20150105_25014, Oropetium_20150105_01950, Oropetium_20150105_21748, Oropetium_20150105_05499, Oropetium_20150105_14226, Oropetium_20150105_16595, Oropetium_20150105_28166, Oropetium_20150105_01332, Oropetium_20150105_13165,
Oropetium_20150105_05672, Oropetium_20150105_23764, Oropetium_20150105_07794, Oropetium_20150105_08004, Oropetium_20150105_27799, Oropetium_20150105_16383, Oropetium_20150105_22460, Oropetium_20150105_03627, Oropetium_20150105_00781, Oropetium_20150105_04432, Oropetium_20150105_03770, Oropetium_20150105_07041, Oropetium_20150105_11323, Oropetium_20150105_18023, Oropetium_20150105_06254, Oropetium_20150105_09859, Oropetium_20150105_20810, Oropetium_20150105_01494, Oropetium_20150105_16241, Oropetium_20150105_04824, Oropetium_20150105_00433, Oropetium_20150105_18463, Oropetium_20150105_20402, Oropetium_20150105_04165, Oropetium_20150105_11649,
Oropetium_20150105_03781, Oropetium_20150105_08025, Oropetium_20150105_23543, Oropetium_20150105_19251, Oropetium_20150105_13023, Oropetium_20150105_03246, Oropetium_20150105_01408, Oropetium_20150105_08606, Oropetium_20150105_12432, Oropetium_20150105_23851, Oropetium_20150105_26424, Oropetium_20150105_19568, Oropetium_20150105_11128, Oropetium_20150105_08445, Oropetium_20150105_04506, Oropetium_20150105_25066, Oropetium_20150105_08105, Oropetium_20150105_19403
